Toll and Imd signaling pathway - Colletes gigas
KEGG pathway cgig04624
Organism: Colletes gigas (Eukaryotes > Animals > Insects > Hymenoptera)
The steps and any description are KEGG's general ones. This genome's genes are matched to them by orthology.
Class: Organismal Systems > Immune system

Insects, such as Drosophila, have evolved complex mechanisms to combat microbial infection. TOLL and IMD pathways are responsible for the immune response that functions through the production of antimicrobial peptides (AMPs). The TOLL pathway mainly detects fungi, Gram-positive bacteria and virulence factors (proteases et al.). Activation of the TOLL pathway results in degradation of Cactus and localization of Dorsal and Dif to the nucleus. On the other hand, the IMD pathway responses to Gram-negative bacteria and leads to the activation of Relish. Dorsal, Dif and Relish induce the transcriptional up-regulation of AMPs in the nucleus.

Interactions and regulation (reference wiring, genes placed by orthology)
  122403343 [GNBP3] activates 122402887 [MODSP].
  PGRP-SA/122401084 [PGRP] activates 122402887 [MODSP].
  PGRP-SA/122401084 [PGRP] binds 122396250 [GNBP1].
  122396250 [GNBP1] activates 122402887 [MODSP].
  spz/spz5/122401077 [SPZ] activates Tl group (Tl, Toll-6, Tollo, Toll-7, 122402184 [TL]).
  Tl group activates Myd88.
  tub binds Myd88 and pll.
  pll activates cact by phosphorylation.
  cact binds Dl.
  slmb activates cact by ubiquitination.
  Dl activates Def2/122400498 [DEF].
  Duox/122399477 [DUOX] activates Hydrogen peroxide.
  Mekk1 activates lic by phosphorylation.
  lic activates 122400271 [P38] by phosphorylation.
  122400271 [P38] activates Atf-2 by phosphorylation.
  122395017 [PGRP-LC] inhibits 122395017 [PGRP-LC].
  122395017 [PGRP-LC] activates Imd.
  Imd activates 122398691 [MAP3K7].
  122398691 [MAP3K7] activates 122398265 [MAP2K7] by phosphorylation.
  122398691 [MAP3K7] binds Tab2.
  122398265 [MAP2K7] activates bsk by phosphorylation.
  eff binds Uev1A and Diap2.
  Uev1A binds 122400085 [UBE2N].
  Diap2 binds 122400085 [UBE2N].
  Diap2 binds Imd and Dredd (ubiquitination).
  Dredd activates Imd.
  Dredd binds Fadd.
  Fadd binds Imd.
  122399246 [PIRK] inhibits 122395017 [PGRP-LC] and Imd.
  casp inhibits Rel.
  Rel activates 122395017 [PGRP-LC] and 122399246 [PIRK].

Genes
  122403343: beta-1,3-glucan-binding protein 1-like [K20692]
  122396250: beta-1,3-glucan-binding protein-like isoform X1 [K20697]
  122401084: uncharacterized protein LOC122401084 [K01446]
  PGRP-SA (122402482): peptidoglycan-recognition protein SA isoform X1 [K01446]
  122402887: modular serine protease-like [K20674; EC 3.4.21.-]
  122399511: serine protease snake-like [K20675]
  spz (122395885): protein spaetzle [K20694]
  122401077: uncharacterized protein LOC122401077 [K20694]
  spz5 (122395998): protein spaetzle 5 [K20694]
  Tl (122394735): protein toll [K18809]
  Toll-6 (122400965): toll-like receptor 6 [K18809]
  Tollo (122401074): toll-like receptor Tollo [K18809]
  Toll-7 (122402699): toll-like receptor 7 [K18809]
  122402184: toll-like receptor Tollo [K18809]
  Myd88 (122398262): myeloid differentiation primary response protein MyD88 [K04729]
  tub (122396314): uncharacterized protein LOC122396314 isoform X1 [K04733; EC 2.7.11.1]
  pll (122403269): serine/threonine-protein kinase pelle isoform X1 [K04730; EC 2.7.11.1]
  cact (122397864): NF-kappa-B inhibitor cactus [K04734]
  Dl (122395119): embryonic polarity protein dorsal-like isoform X1 [K09254]
  slmb (122394827): beta-TrCP [K03362]
  122400498: defensin [K20668]
  Def2 (122402208): defensin-2-like [K20668]
  122395017: peptidoglycan-recognition protein LA-like isoform X1 [K24075, K24077]
  122399246: uncharacterized protein LOC122399246 [K20701]
  eff (122397125): ubiquitin-conjugating enzyme E2-17 kDa [K06689; EC 2.3.2.23]
  Diap2 (122399863): death-associated inhibitor of apoptosis 2-like [K16060]
  Uev1A (122401983): ubiquitin-conjugating enzyme E2 variant 2 [K10704]
  122400085: ubiquitin-conjugating enzyme E2 N isoform X1 [K10580; EC 2.3.2.23]
  Imd (122398992): protein immune deficiency [K20699]
  Fadd (122401582): fas-associated death domain protein [K02373]
  Dredd (122403524): caspase-8 [K04398; EC 3.4.22.61]
  122398691: mitogen-activated protein kinase kinase kinase 7-like [K04427; EC 2.7.11.25]
  Tab2 (122397536): TGF-beta-activated kinase 1 and MAP3K7-binding protein 3 isoform X1 [K04404]
  Mekk1 (122402272): mitogen-activated protein kinase kinase kinase 4 isoform X1 [K04428; EC 2.7.11.25]
  lic (122402162): dual specificity mitogen-activated protein kinase kinase 6 [K04432; EC 2.7.12.2]
  122400271: mitogen-activated protein kinase p38b-like isoform X1 [K04441; EC 2.7.11.24]
  Atf-2 (122403408): cyclic AMP-dependent transcription factor ATF-7 [K04450]
  Duox (122398578): dual oxidase isoform X1 [K13411; EC 1.6.3.1, 1.11.1.-]
  122399477: dual oxidase 2-like [K13411; EC 1.6.3.1, 1.11.1.-]
  122398265: dual specificity mitogen-activated protein kinase kinase hemipterous-like isoform X1 [K04431; EC 2.7.12.2]
  bsk (122398247): stress-activated protein kinase JNK [K04440; EC 2.7.11.24]
  Jra (122396769): transcription factor AP-1 [K04448]
  kay (122399057): transcription factor kayak isoform X1 [K09031]
  122401896: ankyrin-2-like [K09255]
  122397779: microtubule-associated protein futsch-like isoform X1 [K09255]
  Rel (122395523): nuclear factor NF-kappa-B p100 subunit isoform X1 [K02580]
  casp (122400040): FAS-associated factor 1 isoform X1 [K20703]

Compounds on the reference map, across all species
Hydrogen peroxide

Related pathways
  MAPK signaling pathway - fly; Ubiquitin mediated proteolysis; Apoptosis - fly
